Pathway: Lipopolysaccharide biosynthesis - Geobacter benzoatilyticus
KEGG pathway gbz00540
Organism: Geobacter benzoatilyticus (Prokaryotes > Bacteria > Thermodesulfobacteriota > Geobacter)
Projected from a reference pathway through KEGG orthologs, so not all of it need apply to this organism.
Class: Metabolism > Glycan biosynthesis and metabolism

Lipopolysaccharide (LPS) is the major component of the outer membrane of Gram-negative bacteria consisting of three domains: a hydrophobic anchor called lipid A, a non-repeating core oligosaccharide (OS) and a repetitive glycan polymer called O-antigen or O-polysaccharide (O-PS). The enzymes for the biosynthesis of lipid A are well conserved among Gram-negative bacterial species. The core OS connecting lipid A with O-antigen is divided into inner and outer parts. Five core types, K-12 and R1-R4, are identified in Escherichia coli, with the common inner part composed of Kdo (ketodeoxyoctulosonic acid) and Hep (heptose) residues and the outer part made of various sugar residues. O-antigen is the most variable part used for serotyping of pathogenic Escherichia coli, where about 170 types are known. All three domains are involved in toxicity, pathogenicity, antimicrobial resistance and other activities.

KDO2-lipid A biosynthesis, Raetz pathway, LpxL-LpxM type (module M00060, partly present)
1) UDP-N-acetyl-alpha-D-glucosamine => UDP-3-O-(3-hydroxytetradecanoyl)-N-acetylglucosamine. (3R)-3-Hydroxytetradecanoyl-[acyl-carrier protein] + UDP-N-acetyl-alpha-D-glucosamine <=> Acyl-carrier protein + UDP-3-O-(3-hydroxytetradecanoyl)-N-acetylglucosamine (R04567, EC 2.3.1.129). Catalysed by UDP-N-acetylglucosamine acyltransferase: lpxA (JZM60_01090), lpxA (JZM60_15895).
2) UDP-3-O-(3-hydroxytetradecanoyl)-N-acetylglucosamine => UDP-3-O-(3-hydroxytetradecanoyl)-D-glucosamine. UDP-3-O-(3-hydroxytetradecanoyl)-N-acetylglucosamine + H2O <=> UDP-3-O-(3-hydroxytetradecanoyl)-D-glucosamine + Acetate (R04587, EC 3.5.1.108). Catalysed by UDP-3-O-[3-hydroxymyristoyl] N-acetylglucosamine deacetylase: JZM60_01320.
3) UDP-3-O-(3-hydroxytetradecanoyl)-D-glucosamine => UDP-2,3-bis(3-hydroxytetradecanoyl)glucosamine. UDP-3-O-(3-hydroxytetradecanoyl)-D-glucosamine + (3R)-3-Hydroxytetradecanoyl-[acyl-carrier protein] <=> UDP-2,3-bis(3-hydroxytetradecanoyl)glucosamine + Acyl-carrier protein (R04550, EC 2.3.1.191). Catalysed by UDP-3-O-[3-hydroxymyristoyl] glucosamine N-acyltransferase: lpxD (JZM60_15905).
4) UDP-2,3-bis(3-hydroxytetradecanoyl)glucosamine => Lipid X. UDP-2,3-bis(3-hydroxytetradecanoyl)glucosamine + H2O <=> UMP + Lipid X (R04549, EC 3.6.1.54). Catalysed by UDP-2,3-diacylglucosamine hydrolase: JZM60_09620.
5) UDP-2,3-bis(3-hydroxytetradecanoyl)glucosamine + Lipid X => Lipid A disaccharide. UDP-2,3-bis(3-hydroxytetradecanoyl)glucosamine + Lipid X <=> UDP + Lipid A disaccharide (R04606, EC 2.4.1.182). Catalysed by lipid-A-disaccharide synthase: lpxB (JZM60_15880).
6) Lipid A disaccharide => 2,3,2'3'-Tetrakis(3-hydroxytetradecanoyl)-D-glucosaminyl-1,6-beta-D-glucosamine 1,4'-bisphosphate. ATP + Lipid A disaccharide <=> ADP + 2,3,2'3'-Tetrakis(3-hydroxytetradecanoyl)-D-glucosaminyl-1,6-beta-D-glucosamine 1,4'-bisphosphate (R04657, EC 2.7.1.130). Catalysed by tetraacyldisaccharide 4'-kinase: lpxK (JZM60_15865).
7) 2,3,2'3'-Tetrakis(3-hydroxytetradecanoyl)-D-glucosaminyl-1,6-beta-D-glucosamine 1,4'-bisphosphate => 3-Deoxy-D-manno-octulosonyl-lipid IV(A). 2,3,2'3'-Tetrakis(3-hydroxytetradecanoyl)-D-glucosaminyl-1,6-beta-D-glucosamine 1,4'-bisphosphate + CMP-3-deoxy-D-manno-octulosonate <=> 3-Deoxy-D-manno-octulosonyl-lipid IV(A) + CMP (R04658, EC 2.4.99.12). Catalysed by 3-deoxy-D-manno-octulosonic-acid transferase: JZM60_15870.
8) 3-Deoxy-D-manno-octulosonyl-lipid IV(A) => KDO2-lipid IVA. 3-Deoxy-D-manno-octulosonyl-lipid IV(A) + CMP-3-deoxy-D-manno-octulosonate <=> KDO2-lipid IVA + CMP (R05074, EC 2.4.99.13). Catalysed by 3-deoxy-D-manno-octulosonic-acid transferase: JZM60_15870.
9) KDO2-lipid IVA => Lauroyl-KDO2-lipid IV(A). Dodecanoyl-[acyl-carrier protein] + KDO2-lipid IVA <=> Lauroyl-KDO2-lipid IV(A) + Acyl-carrier protein (R05146, EC 2.3.1.241). Catalysed by Kdo2-lipid IVA lauroyltransferase/acyltransferase: JZM60_05675.
10) Lauroyl-KDO2-lipid IV(A) => KDO2-lipid A. Reaction R05075. No gene is listed for this step.

Further reactions
Octadecanoyl-[acyl-carrier protein] + H. pylori KDO2-lipid IVA <=> Stearoyl-KDO2-lipid IVA + Acyl-carrier protein (R12193, EC 2.3.1.-). Catalysed by Kdo2-lipid IVA lauroyltransferase/acyltransferase: JZM60_05675.
3-Deoxy-D-manno-octulosonyl-lipid IV(A) + CMP-3-deoxy-D-manno-octulosonate <=> Di[3-deoxy-D-manno-octulosonyl]-lipid IV(A) + CMP (R06285, EC 2.4.99.13). Catalysed by 3-deoxy-D-manno-octulosonic-acid transferase: JZM60_15870.

Other genes on the map
waaC (JZM60_15805): lipopolysaccharide heptosyltransferase I [K02841; EC 2.4.99.23]
rfaP (JZM60_15845): lipopolysaccharide core heptose(I) kinase RfaP [K02848; EC 2.7.1.235]
JZM60_15850: glycosyltransferase family 4 protein [K02844; EC 2.4.1.-]
waaF (JZM60_15855): lipopolysaccharide heptosyltransferase II [K02843; EC 2.4.99.24]

Compounds on the reference map, across all species
UDP-N-acetyl-alpha-D-glucosamine; Acyl-carrier protein; 3-Deoxy-D-manno-octulosonate; Octadecanoyl-[acyl-carrier protein]; CMP-3-deoxy-D-manno-octulosonate; UDP-2,3-bis(3-hydroxytetradecanoyl)glucosamine; UDP-3-O-(3-hydroxytetradecanoyl)-N-acetylglucosamine; Lipid X; 2,3,2'3'-Tetrakis(3-hydroxytetradecanoyl)-D-glucosaminyl-1,6-beta-D-glucosamine 1,4'-bisphosphate; Lipid A disaccharide; Dodecanoyl-[acyl-carrier protein]; Tetradecanoyl-[acp]; UDP-3-O-(3-hydroxytetradecanoyl)-D-glucosamine; 3-Deoxy-D-manno-octulosonyl-lipid IV(A); KDO2-lipid IVA; KDO2-lipid A; Lauroyl-KDO2-lipid IV(A); ADP-L-glycero-beta-D-manno-heptose; Undecaprenyl phosphate alpha-L-Ara4N; 4-O-Phospho-alpha-Kdo-(2->6)-lipid IVA; Lipid IIA; alpha-Kdo-(2->4)-alpha-Kdo-(2->6)-[4-P-L-Ara4N]-lipid A; (9Z)-Hexadec-9-enoyl-KDO2-lipid IV(A); KDO2-lipid A 1-diphosphate; PEtN-KDO2-lipid A; KDO2-lipid A 1-(2-aminoethyl diphosphate); KDO2-lipid A 1,4'-bis(2-aminoethyl diphosphate); Lipid IVB; Deacyl-lipid IVB; Deacyl-lipid IVA; H. pylori KDO2-lipid A; Palmitoleoyl-myristoyl-KDO2-lipid A; 3'-O-Deacylated KDO2-lipid A; C16-KDO2-lipid A; 1-Dephospho-KDO2-lipid A; 1-PEtN-KDO2-lipid A; 1-PEtN-KDO-lipid A; 4'-Dephosphorylated 1-PEtN-KDO-lipid A; H. pylori KDO-lipid A; Stearoyl-KDO2-lipid IVA; Lipid IIB; (S)-2-Hydroxymyristate-modified lipid A; H. pylori KDO2-lipid IVA

Related pathways
Amino sugar and nucleotide sugar metabolism; Biosynthesis of various nucleotide sugars
